Pathway: O-Antigen nucleotide sugar biosynthesis - Bartonella kosoy
KEGG pathway bky00541
Organism: Bartonella kosoy (Prokaryotes > Bacteria > Alphaproteobacteria > Bartonella)
The steps and any description are KEGG's general ones. This genome's genes are matched to them by orthology.
Class: Metabolism > Glycan biosynthesis and metabolism

CMP-KDO biosynthesis, ribulose-5P => CMP-KDO (module M00063, partly present)
1. D-Ribulose 5-phosphate <=> D-Arabinose 5-phosphate. D-Arabinose 5-phosphate <=> D-Ribulose 5-phosphate (R01530, EC 5.3.1.13). Catalysed by arabinose-5-phosphate isomerase: D1093_02220.
2. D-Arabinose 5-phosphate => 3-Deoxy-D-manno-octulosonate 8-phosphate. 3-Deoxy-D-manno-octulosonate 8-phosphate + Orthophosphate <=> Phosphoenolpyruvate + D-Arabinose 5-phosphate + H2O (R03254, EC 2.5.1.55). Catalysed by 2-dehydro-3-deoxyphosphooctonate aldolase (KDO 8-P synthase): D1093_05770.
3. 3-Deoxy-D-manno-octulosonate 8-phosphate => 3-Deoxy-D-manno-octulosonate. Reaction R03350. No gene is listed for this step.
4. 3-Deoxy-D-manno-octulosonate => CMP-3-deoxy-D-manno-octulosonate. CTP + 3-Deoxy-D-manno-octulosonate <=> Diphosphate + CMP-3-deoxy-D-manno-octulosonate (R03351, EC 2.7.7.38). Catalysed by 3-deoxy-manno-octulosonate cytidylyltransferase (CMP-KDO synthetase): D1093_02515.

Further reactions
UDP-2-acetamido-2-deoxy-alpha-D-ribo-hex-3-uluronate => UDP-2-acetamido-3-amino-2,3-dideoxy-alpha-D-glucuronate. UDP-2-acetamido-2-deoxy-alpha-D-ribo-hex-3-uluronate + L-Glutamate <=> UDP-2-acetamido-3-amino-2,3-dideoxy-alpha-D-glucuronate + 2-Oxoglutarate (R10141, EC 2.6.1.98). Catalysed by UDP-2-acetamido-2-deoxy-ribo-hexuluronate aminotransferase: D1093_08100.
D-Glucose 1-phosphate <=> UDP-glucose. UTP + D-Glucose 1-phosphate <=> Diphosphate + UDP-glucose (R00289, EC 2.7.7.9). Catalysed by UTP--glucose-1-phosphate uridylyltransferase: D1093_02215.
N-Acetyl-alpha-D-glucosamine 1-phosphate => UDP-N-acetyl-alpha-D-glucosamine. UTP + N-Acetyl-alpha-D-glucosamine 1-phosphate <=> Diphosphate + UDP-N-acetyl-alpha-D-glucosamine (R00416, EC 2.7.7.23). Catalysed by bifunctional UDP-N-acetylglucosamine pyrophosphorylase / glucosamine-1-phosphate N-acetyltransferase: glmU (D1093_04020).
